MapMan bin: External stimuli response > pathogen > effector-triggered immunity (ETI) network > TNL-mediated effector-triggered immunity
Species: Setaria viridis
Database: MapMan bin assignment (PLAZA 5.0)
Identifier: 26.9.2.1
Parent bin: External stimuli response > pathogen > effector-triggered immunity (ETI) network
Child terms with annotated genes: External stimuli response > pathogen > effector-triggered immunity (ETI) network > TNL-mediated effector-triggered immunity > regulatory protein (ADR) (1)

External stimuli response > pathogen > effector-triggered immunity (ETI) network > TNL-mediated effector-triggered immunity > regulatory protein (ADR) (1):
- LOC117847523 (probable disease resistance protein At4g33300)
